Peptidyl-diphthamide biosynthesis in Aspergillus oryzae RIB40

Class: Protein modification. Proteins placed by automatic annotation (unreviewed entries).

Member: 2-(3-amino-3-carboxypropyl)histidine synthase (EC 2.5.1.108). Genes: AO090026000391 (Q2UF14)
  L-histidyl-[translation elongation factor 2] + S-adenosyl-L-methionine = 2-[(3S)-amino-3-carboxypropyl]-L-histidyl-[translation elongation factor 2] + S-methyl-5'-thioadenosine + H(+) [RHEA:36783]
Member: diphthine methyl ester synthase (EC 2.1.1.314). Genes: AO090012000475 (Q2UCR8)
  2-[(3S)-amino-3-carboxypropyl]-L-histidyl-[translation elongation factor 2] + 4 S-adenosyl-L-methionine = diphthine methyl ester-[translation elongation factor 2] + 4 S-adenosyl-L-homocysteine + 3 H(+) [RHEA:42652]
Other members. Genes: AO090012000938 (Q2UBM6), AO090023000653 (Q2UGZ2)
